Organism: Jannaschia rubra. Proteins placed by automatic annotation (unreviewed entries).

Member: dTDP-4-dehydrorhamnose 3,5-epimerase (EC 5.1.3.13). Genes: rfbC (JAN5088_01358, A0A0M6XPQ5)
  dTDP-4-dehydro-6-deoxy-alpha-D-glucose = dTDP-4-dehydro-beta-L-rhamnose [RHEA:16969]
Member: dTDP-4-dehydrorhamnose reductase (EC 1.1.1.133). Genes: rfbD (JAN5088_01356, A0A0M6XQY7)
  dTDP-beta-L-rhamnose + NADP(+) = dTDP-4-dehydro-beta-L-rhamnose + NADPH + H(+) [RHEA:21796]

Pathway: dTDP-L-rhamnose biosynthesis (carbohydrate biosynthesis) in Jannaschia rubra.
